1,6-anhydro-N-acetylmuramate degradation in Leucothrix pacifica

Class: Amino-sugar metabolism. Proteins placed by automatic annotation (unreviewed entries).

Member: anhydro-N-acetylmuramic acid kinase (EC 2.7.1.170). Genes: anmK (DKW60_10860, A0A317CFX7)
  1,6-anhydro-N-acetyl-beta-muramate + ATP + H2O = N-acetyl-D-muramate 6-phosphate + ADP + H(+) [RHEA:24952]
